Target: Gprc5a
Organism: Mus musculus (translated from human by orthology)
Identifier: Q8BHL4
Protein name: Retinoic acid-induced protein 3

Regulation collected from pathway and interaction resources:
- Phosphorylation at Tyr318 by Egfr [PhosphoSite, REACH, SIGNOR; PMID 25311788]
- Phosphorylation at Tyr321 by Egfr [PhosphoSite, REACH, SIGNOR; PMID 25311788]
- Phosphorylation at Tyr346 by Egfr [PhosphoSite, REACH, SIGNOR; PMID 25311788]
- Phosphorylation at Tyr349 by Egfr [PhosphoSite, REACH, SIGNOR; PMID 25311788]